GMP biosynthesis in Acinetobacter haemolyticus CIP 64.3 = MTCC 9819

Class: Purine metabolism. Proteins placed by automatic annotation (unreviewed entries).

Sub-pathway: GMP from XMP (L-Gln route)
Step 1 of 1: GMP synthase (glutamine-hydrolyzing) (EC 6.3.5.2). Genes: guaA (F927_00235, N9FF26)
  XMP + L-glutamine + ATP + H2O = GMP + L-glutamate + AMP + diphosphate + 2 H(+) [RHEA:11680]
